Pathway: Integrin signaling - Petromyzon marinus (sea lamprey)
KEGG pathway pmrn04518
Organism: Petromyzon marinus (sea lamprey) (Eukaryotes > Animals > other Vertebrates > Jawless fishes)
Derived from the reference map by orthology, which does not show that the pathway is active here.

Interactions and regulation (reference wiring, genes placed by orthology):
- Key: -> activation, -| inhibition, => induced expression, =| repressed expression, --- binding, -+- dissociation, ..> indirect effect, -/- lost interaction, ... state change.
- LAMA2 group (LAMA2, LAMA5, LAMC1, 116941604 [LAMA1_2], 116941690 [LAMA3_5], 116942393 [LAMB2], 116949303 [LAMB2], 116952306 [LAMB2], 116953224 [LAMC1]) -> 116938815 [ITGB1] group (116938815 [ITGB1], 116947052 [ITGB1], 116948677 [ITGB1], 116954784 [ITGB1])
- 116946857 [FN1]/116954807 [FN1] -> 116938815 [ITGB1] group
- 116946857 [FN1]/116954807 [FN1] -> 116938815 [ITGB1] group
- COL4A6 group (COL4A6, COL6A3, COL6A2, COL6A1, 116940795 [COL1A], 116943897 [COL2A], 116944932 [COL2A], 116952474 [COL4A], 116954477 [COL4A], 116956298 [COL4A], 116956299 [COL4A], 116956744 [COL4A], 116938842 [COL6A], 116938843 [COL6A]) -> 116938815 [ITGB1] group
- LAMA2 group -> 116938815 [ITGB1] group
- COL4A6 group -> 116938815 [ITGB1] group
- LAMA2 group -> 116938815 [ITGB1] group
- RELN -> 116938815 [ITGB1] group
- THBS1 group (THBS1, 116939369 [THBS2S], 116950242 [THBS2S], 116950614 [THBS2S], 116953519 [THBS2S], 116953931 [THBS1]) -> 116938815 [ITGB1] group
- LAMA2 group -> the complex of 116938815 [ITGB1] group + 116938524 [ITGA6]/116948562 [ITGA6]/116954682 [ITGA6]
- 116946857 [FN1]/116954807 [FN1] -> the complex of 116944898 [ITGA8] + 116938815 [ITGB1] group
- THBS1 group -> 116938815 [ITGB1] group
- 116946857 [FN1]/116954807 [FN1] -> 116938671 [ITGB3]
- VWF -> 116938671 [ITGB3]
- COL4A6 group -> the complex of 116941956 [ITGA10] + 116938815 [ITGB1] group
- COL4A6 group -> the complex of ITGA11/116941957 [ITGA11] + 116938815 [ITGB1] group
- LAMA2 group -> the complex of 116938815 [ITGB1] group + 116942283 [ITGA7]
- LAMA2 group -> the complex of 116938524 [ITGA6]/116948562 [ITGA6]/116954682 [ITGA6] + ITGB4
- 116946857 [FN1]/116954807 [FN1] -> 116938815 [ITGB1] group
- THBS1 group -> 116938815 [ITGB1] group
- 116942274 [C3]/116942275 [C3] -> 116956954 [ITGAX]/116956973 [ITGAX]
- FGA/FGB/FGG -> 116956954 [ITGAX]/116956973 [ITGAX]
- the complex of NPNT + FREM1 + FRAS1 -> the complex of 116944898 [ITGA8] + 116938815 [ITGB1] group
- 116946857 [FN1]/116954807 [FN1] -> 116938671 [ITGB3]
- VWF -> 116938671 [ITGB3]
- THBS1 group -> 116938671 [ITGB3]
- FGA/FGB/FGG -> 116938671 [ITGB3]
- THBS1 group -> 116938671 [ITGB3]
- FGA/FGB/FGG -> 116938671 [ITGB3]
- 116946857 [FN1]/116954807 [FN1] -> 116938296 [ITGB6]
- COL6A3 group (COL4A6, COL6A3, COL6A2, COL6A1, FREM1, FGA, FGB, FGG, NPNT, LAMA2, LAMA5, LAMC1, RELN, THBS1, VWF, FRAS1, 116940795 [COL1A], 116943897 [COL2A], 116944932 [COL2A], 116952474 [COL4A], 116954477 [COL4A], 116956298 [COL4A], 116956299 [COL4A], 116956744 [COL4A], 116938842 [COL6A], 116938843 [COL6A], 116939369 [THBS2S], 116950242 [THBS2S], 116950614 [THBS2S], 116953519 [THBS2S], 116946857 [FN1], 116954807 [FN1], 116941604 [LAMA1_2], 116941690 [LAMA3_5], 116942393 [LAMB2], 116949303 [LAMB2], 116952306 [LAMB2], 116953224 [LAMC1], 116953931 [THBS1], 116942274 [C3], 116942275 [C3]) -> the complex of ITGB4 group (ITGB4, 116938815 [ITGB1], 116947052 [ITGB1], 116948677 [ITGB1], 116954784 [ITGB1], 116938671 [ITGB3], 116941081 [ITGB5], 116954810 [ITGB5], 116938296 [ITGB6]) + ITGA11 group (ITGA11, ITGA9, 116941957 [ITGA11], 116938524 [ITGA6], 116948562 [ITGA6], 116954682 [ITGA6], 116942283 [ITGA7], 116954700 [ITGA9], 116956954 [ITGAX], 116956973 [ITGAX], 116941956 [ITGA10], 116944898 [ITGA8])
- the complex of ITGB4 group + ITGA11 group -> FLNA/116942327 [FLNA]/116947559 [FLNA]; TLN2/116937147 [TLN]; 116950087 [PXN]; 116943338 [ACTN1_4]/116953988 [ACTN1_4]; FERMT2/116939537 [FERMT2]/116948416 [FERMT2]; the complex of 116939908 [PARV] group (116939908 [PARV], 116939909 [PARV], 116945493 [PARV], 116945574 [PARV]) + 116954596 [LIMS1_2]/116958058 [LIMS1_2] + ILK; 116941705 [PTK2]/116946622 [PTK2]
- 116950087 [PXN] -> 116946217 [ACTB_G1]/116951639 [ACTB_G1]
- TLN2/116937147 [TLN] -> 116946217 [ACTB_G1]/116951639 [ACTB_G1]
- FLNA/116942327 [FLNA]/116947559 [FLNA] -> 116946217 [ACTB_G1]/116951639 [ACTB_G1]
- the complex of 116939908 [PARV] group + 116954596 [LIMS1_2]/116958058 [LIMS1_2] + ILK -> 116946217 [ACTB_G1]/116951639 [ACTB_G1]
- 116943338 [ACTN1_4]/116953988 [ACTN1_4] -> 116946217 [ACTB_G1]/116951639 [ACTB_G1]
- 116941705 [PTK2]/116946622 [PTK2] -> PIK3CA/PIK3CD/116948911 [PIK3R1_2_3]
- PIK3CA/PIK3CD/116948911 [PIK3R1_2_3] -> 116939763 [AKT]/116953865 [AKT] (indirect effect)
- 116939763 [AKT]/116953865 [AKT] -> MTOR (phosphorylation)
- ILK -| GSK3B (phosphorylation)
- ILK -> 116939763 [AKT]/116953865 [AKT] (phosphorylation)
- GSK3B -| 116943828 [CTNNB1] (phosphorylation)
- 116943828 [CTNNB1] -> 116952278 [CCND1]/116945545 [CCND2] (indirect effect)
- 116949553 [RAC1] group (116949553 [RAC1], 116950519 [RAC1], 116950520 [RAC1], 116954167 [RAC1]) -> 116946217 [ACTB_G1]/116951639 [ACTB_G1] (indirect effect)
- CDC42 -> 116946217 [ACTB_G1]/116951639 [ACTB_G1] (indirect effect)
- VEGFC group (VEGFC, PDGFA, 116939804 [VEGFA], 116943313 [VEGFA], 116947201 [VEGFA], 116947813 [VEGFA], 116948274 [VEGFA], 116953970 [VEGFA]) -> FLT1 group (FLT1, MST1R, PDGFRA, 116939503 [IGF1R], 116947434 [MET], 116939357 [PDGFRA])

Genes:
- PIK3CA (116938000): phosphatidylinositol 4,5-bisphosphate 3-kinase catalytic subunit alpha isoform [K00922; EC 2.7.1.153]
- PIK3CD (116946949): phosphatidylinositol 4,5-bisphosphate 3-kinase catalytic subunit delta isoform [K00922; EC 2.7.1.153]
- 116943828: catenin beta-1-like isoform X1 [K02105]
- 116948911: phosphatidylinositol 3-kinase regulatory subunit gamma-like isoform X1 [K02649]
- GSK3B (116955957): glycogen synthase kinase-3 beta-like isoform X1 [K03083; EC 2.7.11.26]
- VWF (116956401): von Willebrand factor [K03900]
- FGA (103091712): fibrinogen alpha-2 chain [K03903]
- FGB (103091734): fibrinogen beta chain isoform X1 [K03904]
- FGG (103091840): fibrinogen gamma chain [K03905]
- 116942274: complement C3 [K03990]
- 116942275: complement C3-like [K03990]
- PDGFA (116956877): platelet-derived growth factor subunit A [K04359]
- 116939357: platelet-derived growth factor receptor alpha-like isoform X1 [K04363; EC 2.7.10.1]
- PDGFRA (116942836): platelet-derived growth factor receptor alpha-like [K04363; EC 2.7.10.1]
- 116949553: ras-related C3 botulinum toxin substrate 1-like isoform X1 [K04392]
- 116950519: ras-related C3 botulinum toxin substrate 1 isoform X1 [K04392]
- 116950520: ras-related C3 botulinum toxin substrate 1-like [K04392]
- 116954167: ras-related C3 botulinum toxin substrate 1-like isoform X1 [K04392]
- CDC42 (116950509): cell division control protein 42 homolog [K04393]
- 116942327: filamin-A-like [K04437]
- 116947559: filamin-A-like isoform X1 [K04437]
- FLNA (116952775): filamin-A isoform X1 [K04437]
- 116939763: RAC-alpha serine/threonine-protein kinase [K04456; EC 2.7.11.1]
- 116953865: RAC-alpha serine/threonine-protein kinase-like [K04456; EC 2.7.11.1]
- 116952278: G1/S-specific cyclin-D1 [K04503]
- 116939369: thrombospondin-2-like isoform X1 [K04659]
- 116950242: thrombospondin-3-like isoform X1 [K04659]
- 116950614: cartilage oligomeric matrix protein-like isoform X1 [K04659]
- 116953519: thrombospondin-3b-like [K04659]
- 116939503: insulin-like growth factor 1 receptor [K05087; EC 2.7.10.1]
- FLT1 (116943574): vascular endothelial growth factor receptor 1 isoform X1 [K05098; EC 2.7.10.1]
- 116947434: hepatocyte growth factor receptor-like isoform X1 [K05099; EC 2.7.10.1]
- MST1R (116952409): macrophage-stimulating protein receptor [K05099; EC 2.7.10.1]
- 116939804: vascular endothelial growth factor A-like [K05448]
- 116943313: vascular endothelial growth factor A-like isoform X1 [K05448]
- 116947201: vascular endothelial growth factor A-like isoform X1 [K05448]
- 116947813: vascular endothelial growth factor A-like isoform X1 [K05448]
- 116948274: vascular endothelial growth factor A-like isoform X1 [K05448]
- 116953970: vascular endothelial growth factor A-like [K05448]
- VEGFC (116943620): vascular endothelial growth factor C/D [K05449]
- LAMC1 (116944913): laminin, gamma 1 [K05635]
- 116953224: laminin, gamma 1 [K05635]
- 116941604: laminin, alpha 1/2 [K05637]
- LAMA2 (116945128): laminin, alpha 1/2 [K05637]
- 116946217: actin, cytoplasmic 2-like [K05692]
- 116951639: actin, cytoplasmic type 5 [K05692]
- 116943338: alpha-actinin-1-like isoform X1 [K05699]
- 116953988: alpha-actinin-1-like isoform X1 [K05699]
- 116946857: fibronectin-like [K05717]
- 116954807: fibronectin-like isoform X1 [K05717]
- 116938815: integrin beta-1-like [K05719]
- 116947052: integrin beta-1-like [K05719]
- 116948677: integrin beta-1-like isoform X1 [K05719]
- 116954784: integrin beta-1-B-like isoform X1 [K05719]
- 116941705: focal adhesion kinase 1-like [K05725; EC 2.7.10.2]
- 116946622: focal adhesion kinase 1-like isoform X1 [K05725; EC 2.7.10.2]
- 116950087: paxillin-like isoform X1 [K05760]
- 116940795: collagen type I alpha [K06236]
- COL4A6 (116952464): collagen alpha-6(IV) chain isoform X1 [K06237]
- 116952474: collagen alpha-5(IV) chain-like [K06237]
- 116954477: collagen alpha-2(IV) chain-like [K06237]
- 116956298: collagen alpha-6(IV) chain-like isoform X1 [K06237]
- 116956299: collagen alpha-5(IV) chain-like [K06237]
- 116956744: LOW QUALITY PROTEIN: collagen alpha-5(IV) chain-like [K06237]
- 116938842: collagen alpha-3(VI) chain-like [K06238]
- 116938843: collagen alpha-3(VI) chain-like [K06238]
- COL6A3 (116947581): collagen alpha-3(VI) chain-like isoform X1 [K06238]
- COL6A2 (116947612): collagen alpha-2(VI) chain [K06238]
- COL6A1 (116947620): collagen alpha-1(VI) chain [K06238]
- 116941690: laminin, alpha 3/5 [K06240]
- LAMA5 (116945272): laminin, alpha 3/5 [K06240]
- 116942393: laminin subunit beta-2-like [K06243]
- 116949303: laminin subunit beta-2-like [K06243]
- 116952306: laminin subunit beta-2-like isoform X1 [K06243]
- RELN (116942265): reelin [K06249; EC 3.4.21.-]
- 116937147: talin-2-like isoform X1 [K06271]
- TLN2 (116942027): talin-2 isoform X1 [K06271]
- ILK (116958321): integrin-linked protein kinase isoform X1 [K06272; EC 2.7.11.1]
- 116939908: beta-parvin-like isoform X1 [K06275]
- 116939909: alpha-parvin-like isoform X1 [K06275]
- 116945493: beta-parvin-like isoform X1 [K06275]
- 116945574: beta-parvin-like isoform X1 [K06275]
- 116956954: integrin alpha-X-like isoform X1 [K06462]
- 116956973: integrin alpha-X-like isoform X1 [K06462]
- 116938524: integrin alpha-6-like isoform X1 [K06485]
- 116948562: integrin alpha-6-like [K06485]
- 116954682: LOW QUALITY PROTEIN: integrin alpha-6-like [K06485]
- 116938671: integrin beta-3-like [K06493]
- ITGB4 (116949619): integrin beta-4 isoform X1 [K06525]
- 116942283: integrin alpha-6-like isoform X1 [K06583]
- 116944898: integrin alpha-8-like [K06584]
- ITGA9 (116948747): integrin alpha 9 [K06585]
- 116954700: integrin alpha 9 [K06585]
- 116941956: integrin alpha 10 [K06586]
- ITGA11 (116939840): integrin alpha 11 [K06587]
- 116941957: integrin alpha 11 [K06587]
- 116941081: integrin beta-3-like isoform X1 [K06588]
- 116954810: integrin beta-3-like [K06588]
- 116938296: LOW QUALITY PROTEIN: integrin beta-6-like [K06589]
- NPNT (116943528): nephronectin [K06824]
- MTOR (116937995): serine/threonine-protein kinase mTOR [K07203; EC 2.7.11.1]
- 116945545: G1/S-specific cyclin-D2 [K10151]
- THBS1 (116943196): thrombospondin-1 [K16857]
- 116953931: thrombospondin-1-like [K16857]
- 116939537: fermitin family homolog 2-like [K17083]
- FERMT2 (116943178): fermitin family homolog 2-like isoform X1 [K17083]
- 116948416: fermitin family homolog 2-like isoform X1 [K17083]
- 116943897: collagen alpha-1(II) chain-like isoform X1 [K19719]
- 116944932: collagen alpha-1(I) chain-like [K19719]
- 116954596: LIM and senescent cell antigen-like-containing domain protein 1 isoform X1 [K23354]
- 116958058: LIM and senescent cell antigen-like-containing domain protein 1 isoform X1 [K23354]
- FRAS1 (116940256): extracelluar matrix protein FRAS1 [K23379]
- FREM1 (116948940): FRAS1-related extracelluar matrix protein 1/2 [K23380]
